NAD(+) biosynthesis in Oceanithermus profundus DSM 14977

Class: Cofactor biosynthesis. Proteins placed by automatic annotation (unreviewed entries).

Sub-pathway: nicotinate D-ribonucleotide from nicotinate
Step 1 of 1: nicotinate phosphoribosyltransferase (EC 6.3.4.21). Genes: Ocepr_0500 (E4U686)
  5-phospho-alpha-D-ribose 1-diphosphate + nicotinate + ATP + H2O = nicotinate beta-D-ribonucleotide + ADP + phosphate + diphosphate [RHEA:36163]

Sub-pathway: deamido-NAD(+) from nicotinate D-ribonucleotide
Step 1 of 1: nicotinate-nucleotide adenylyltransferase (EC 2.7.7.18). Genes: nadD (Ocepr_0541, E4U6Z6)
  nicotinate beta-D-ribonucleotide + ATP + H(+) = deamido-NAD(+) + diphosphate [RHEA:22860]

Sub-pathway: NAD(+) from deamido-NAD(+) (ammonia route)
Step 1 of 1: NAD(+) synthase (EC 6.3.1.5). Genes: Ocepr_0355 (E4U5Z4)
  deamido-NAD(+) + NH4(+) + ATP = AMP + diphosphate + NAD(+) + H(+) [RHEA:21188]
